Folate biosynthesis in Drosophila erecta
Subsystem of Path2Models BMID000000140528, a genome-scale metabolic model of Drosophila erecta. It holds 23 reactions and 25 genes.
The model assigns no subsystems; reactions are grouped by the KEGG pathway of their KEGG reaction, so a group may be only a fragment of its pathway. Arrows are two-way because the pipeline did not curate directions.

- H(+) + NADPH + folate ⇌ dihydrofolate(2-) + NADP(+) in the intracellular. dihydrofolate:NADP+ oxidoreductase (EC 1.5.1.3), encoded by Dhfr [Dere_GG17010].
- H(+) + NADH(2-) + dihydrofolate(2-) ⇌ (6S)-5,6,7,8-tetrahydrofolate + NAD(+) in the intracellular. 5,6,7,8-tetrahydrofolate:NAD+ oxidoreductase (EC 1.5.1.3), encoded by Dhfr [Dere_GG17010].
- H(+) + NADH(2-) + folate ⇌ dihydrofolate(2-) + NAD(+) in the intracellular. dihydrofolate:NAD+ oxidoreductase (EC 1.5.1.3), encoded by Dhfr [Dere_GG17010].
- H(+) + dihydrofolate(2-) + NADPH ⇌ NADP(+) + (6S)-5,6,7,8-tetrahydrofolate in the intracellular. 5,6,7,8-tetrahydrofolate:NADP+ oxidoreductase (EC 1.5.1.3), encoded by Dhfr [Dere_GG17010].
- 2 H(+) + 2 NADPH + folate ⇌ 2 NADP(+) + (6S)-5,6,7,8-tetrahydrofolate in the intracellular. 5,6,7,8-tetrahydrofolate:NADP+ oxidoreductase (EC 1.5.1.3), encoded by Dhfr [Dere_GG17010].
- H(+) + 6-pyruvoyl-5,6,7,8-tetrahydropterin + NADPH ⇌ 6-lactoyl-5,6,7,8-tetrahydropterin + NADP(+) in the intracellular. 6-Lactoyl-5,6,7,8-tetrahydropterin:NADP+ 2'-oxidoreductase (EC 1.1.1.153, 1.1.1.220), encoded by LOC6549698 [Dere_GG19045] or Sptr [Dere_GG19046].
- 5,6,7,8-tetrahydrobiopterin + NADP(+) ⇌ H(+) + 6-lactoyl-5,6,7,8-tetrahydropterin + NADPH in the intracellular. Tetrahydrobiopterin:NADP+ oxidoreductase (EC 1.1.1.153, 1.1.1.325), encoded by LOC6549698 [Dere_GG19045] or Sptr [Dere_GG19046].
- 5,6,7,8-tetrahydrobiopterin + NADP(+) ⇌ H(+) + D-erythro-7,8-dihydrobiopterin + NADPH in the intracellular. 5,6,7,8-tetrahydrobiopterin:NADP+ oxidoreductase (EC 1.14.16.1, 1.5.1.3, 1.5.1.34), encoded by Dhpr [Dere_GG14376].
- 5,6,7,8-tetrahydrobiopterin + NAD(+) ⇌ H(+) + NADH(2-) + D-erythro-7,8-dihydrobiopterin in the intracellular. 5,6,7,8-tetrahydrobiopterin:NAD+ oxidoreductase (EC 1.5.1.34), encoded by Dhpr [Dere_GG14376].
- 2 H(+) + 2 NADH(2-) + folate ⇌ (6S)-5,6,7,8-tetrahydrofolate + 2 NAD(+) in the intracellular. 5,6,7,8-tetrahydrofolate:NAD+ oxidoreductase (EC 1.5.1.3), encoded by Dhfr [Dere_GG17010].
- ATP + (6S)-5,6,7,8-tetrahydrofolate + L-glutamate ⇌ a tetrahydrofolate-glutamate + ADP + phosphate in the intracellular. Tetrahydrofolate:L-glutamate gamma-ligase (ADP-forming) (EC 6.3.2.17), encoded by Fpgs1 [Dere_GG17729] or Fpgs2 [Dere_GG24396].
- (6S)-5,6,7,8-tetrahydrofolate + L-glutamate ⇌ Tetrahydrofolyl-[Glu](n) + H2O in the intracellular. tetrahydropteroyl-poly-gamma-glutamate gamma-glutamylhydrolase (EC 3.4.19.9), encoded by l(3)72Dp [Dere_GG15966].
- Tetrahydrofolyl-[Glu](n) + ATP + L-glutamate ⇌ Tetrahydrofolyl-[Glu](n) + ADP + phosphate in the intracellular. Tetrahydrofolyl-[Glu](n):L-glutamate gamma-ligase (ADP-forming) (EC 6.3.2.17), encoded by Fpgs1 [Dere_GG17729] or Fpgs2 [Dere_GG24396].
- H(+) + dihydrofolate(2-) + ADP + phosphate ⇌ ATP + L-glutamate + 7,8-dihydropteroate in the intracellular. 7,8-dihydropteroate:L-glutamate ligase (ADP-forming) (EC 6.3.2.12, 6.3.2.17), encoded by Fpgs1 [Dere_GG17729] or Fpgs2 [Dere_GG24396].
- H(+) + H2O + GTP ⇌ Formamidopyrimidine nucleoside triphosphate in the intracellular. GTP 8,9-hydrolase (EC 3.5.4.16), encoded by Pu [Dere_GG22097].
- H2O + Formamidopyrimidine nucleoside triphosphate ⇌ 2 H(+) + formate + triaminopyrimidine triphosphate in the intracellular. formamidopyrimidine nucleoside triphosphate amidohydrolase (EC 3.5.4.16), encoded by Pu [Dere_GG22097].
- H(+) + triaminopyrimidine triphosphate ⇌ 2,5-Diamino-6-(5'-triphosphoryl-3',4'-trihydroxy-2'-oxopentyl)- amino-4-oxopyrimidine in the intracellular. 2,5-Diaminopyrimidine nucleoside triphosphate mutase (EC 3.5.4.16), encoded by Pu [Dere_GG22097].
- H(+) + H2O + 7,8-dihydroneopterin 3'-triphosphate(4-) ⇌ 2,5-Diamino-6-(5'-triphosphoryl-3',4'-trihydroxy-2'-oxopentyl)- amino-4-oxopyrimidine in the intracellular. 2-Amino-4-hydroxy-6-(erythro-1,2,3-trihydroxypropyl) dihydropteridine triphosphate hydrolase (EC 3.5.4.16), encoded by Pu [Dere_GG22097].
- H2O + GTP ⇌ diphosphate(3-) + cyclic pyranopterin monophosphate hydrate in the intracellular. GTP 8,9-lyase (cyclic pyranopterin monophosphate-forming) (EC 4.1.99.18), encoded by Mocs1 [Dere_GG15474] or Dere_GG15475.
- cyclic pyranopterin monophosphate hydrate + 2 a sulfur acceptor ⇌ Molybdopterin in the intracellular. R09395, encoded by Mocs2B [Dere_GG12284].
- 3 H2O + 7,8-dihydroneopterin 3'-triphosphate(4-) ⇌ 2 H(+) + 3 phosphate + 7,8-dihydroneopterin in the intracellular. 2-Amino-4-hydroxy-6-(erythro-1,2,3-trihydroxypropyl) dihydropteridine triphosphate phosphohydrolase (alkaline optimum) (EC 3.1.3.1), encoded by Alp4 [Dere_GG11789] or Alp1 [Dere_GG13235] or Alp10 [Dere_GG14123] or Alp5 [Dere_GG15026] or Alp9 [Dere_GG15276] or LOC6551870 [Dere_GG16809] or Alp13 [Dere_GG17304] or Alp11 [Dere_GG17892] or LOC6548082 [Dere_GG20709] or LOC6548081 [Dere_GG20710] or Alp7 [Dere_GG20711] or Alp12 [Dere_GG21178] or Alp6 [Dere_GG24085].
- H(+) + triphosphate(4-) + 6-pyruvoyl-5,6,7,8-tetrahydropterin ⇌ H(+) + 7,8-dihydroneopterin 3'-triphosphate(4-) in the intracellular. 2-amino-4-hydroxy-6-(erythro-1,2,3-trihydroxypropyl) dihydropteridine triphosphate lyase (EC 4.2.3.12), encoded by purple [Dere_GG21591].
- H(+) + H2O + 7,8-dihydroneopterin 3'-triphosphate(4-) ⇌ 2 H(+) + 6-carboxy-5,6,7,8-tetrahydropterin + triphosphate(4-) + acetaldehyde in the intracellular. 7,8-dihydroneopterin 3'-triphosphate acetaldehyde-lyase (6-carboxy-5,6,7,8-tetrahydropterin and triphosphate-forming) (EC 4.1.2.50), encoded by purple [Dere_GG21591].